Pyridoxal 5'-phosphate biosynthesis in Galliscardovia ingluviei

Class: Cofactor biosynthesis. Proteins placed by automatic annotation (unreviewed entries).

Member: pyridoxal 5'-phosphate synthase (glutamine hydrolyzing) (EC 4.3.3.6). Genes: pdxS (GCM10007377_16740, A0A8J3AL26)
  aldehydo-D-ribose 5-phosphate + D-glyceraldehyde 3-phosphate + L-glutamine = pyridoxal 5'-phosphate + L-glutamate + phosphate + 3 H2O + H(+) [RHEA:31507]
